Myo-inositol biosynthesis in Arachis duranensis

Class: Polyol metabolism. Proteins placed by automatic annotation (unreviewed entries).

Sub-pathway: myo-inositol from D-glucose 6-phosphate
Step 1 of 2: inositol-3-phosphate synthase (EC 5.5.1.4). Genes: LOC107469195 (A0A6P4C940), LOC107480396 (A0A6P4CRS4)
  D-glucose 6-phosphate = 1D-myo-inositol 3-phosphate [RHEA:10716]
Step 2 of 2: inositol-phosphate phosphatase (EC 3.1.3.25). Genes: LOC107466189 (A0A6P4BIW0), LOC107478431 (A0A6P4CMD8)
  a myo-inositol phosphate + H2O = myo-inositol + phosphate [RHEA:24056]
